NAD(+) biosynthesis in Photobacterium halotolerans

Class: Cofactor biosynthesis. Proteins placed by automatic annotation (unreviewed entries).

Sub-pathway: iminoaspartate from L-aspartate (oxidase route)
Step 1 of 1: L-aspartate oxidase (EC 1.4.3.16). Genes: KY46_19515 (A0A0F5V7U8)
  L-aspartate + O2 = iminosuccinate + H2O2 [RHEA:25876]

Sub-pathway: nicotinate D-ribonucleotide from nicotinate
Step 1 of 1: nicotinate phosphoribosyltransferase (EC 6.3.4.21). Genes: pncB (KY46_17430, A0A0F5V8R5)
  5-phospho-alpha-D-ribose 1-diphosphate + nicotinate + ATP + H2O = nicotinate beta-D-ribonucleotide + ADP + phosphate + diphosphate [RHEA:36163]

Sub-pathway: deamido-NAD(+) from nicotinate D-ribonucleotide
Step 1 of 1: nicotinate-nucleotide adenylyltransferase (EC 2.7.7.18). Genes: KY46_11895 (A0A0F5VC45)
  nicotinate beta-D-ribonucleotide + ATP + H(+) = deamido-NAD(+) + diphosphate [RHEA:22860]

Sub-pathway: NAD(+) from deamido-NAD(+) (ammonia route)
Step 1 of 1: NAD(+) synthase (EC 6.3.1.5). Genes: nadE (KY46_11890, A0A0F5VBT2)
  deamido-NAD(+) + NH4(+) + ATP = AMP + diphosphate + NAD(+) + H(+) [RHEA:21188]

Sub-pathway: quinolinate from L-kynurenine
Step 2 of 3: kynureninase (EC 3.7.1.3). Genes: kynU (KY46_14375, A0A0F5VCR2)
  L-kynurenine + H2O = anthranilate + L-alanine + H(+) [RHEA:16813]
  3-hydroxy-L-kynurenine + H2O = 3-hydroxyanthranilate + L-alanine + H(+) [RHEA:25143]

Sub-pathway: quinolinate from iminoaspartate
Step 1 of 1: quinolinate synthase (EC 2.5.1.72). Genes: nadA (KY46_19915, A0A0F5V7P0)
  iminosuccinate + dihydroxyacetone phosphate = quinolinate + phosphate + 2 H2O + H(+) [RHEA:25888]

Not placed at a step:
Other members. Genes: KY46_10250 (A0A0F5VCU1)
